5-aminoimidazole ribonucleotide biosynthesis II in Chlorella ohadii
Subsystem of Chlorella Ohadii GEM (fayazsoleymani/c_ohadii_GEM), a genome-scale metabolic model of Chlorella ohadii. It holds 4 reactions and 5 genes.
The model file names no subsystems; reactions are grouped by the subsystem or pathway that their identifiers have in BiGG, VMH, KEGG or MetaCyc, so a group may be only a fragment of its pathway.

- 13 isopentenyl diphosphate + (2E,6E)-farnesyl diphosphate => di-trans, poly-cis-polyprenyl diphosphate (C80) + 13 diphosphate in the cytoplasm. cis-prenyltransferase (EC 2.5.1.87), encoded by KAI7837523.1.
- episterol + 2 FERROCYTOCHROME-B5 + 2 H+ + oxygen => ergosta-5,7,24(28)-trien-3beta-ol + 2 FERRICYTOCHROME-B5 + 2 H2O in the endoplasmicReticulum. episterol C-5 desaturase;C-5 sterol desaturase;epi-sterol-desaturase (EC 1.14.19.20), encoded by KAI7844913.1.
- H2O + ATP => glucosyl-oleandomycin + phosphate + H+ + ADP in the cytoplasm. glucosyl-oleandomycin-exporting ATPase (EC 7.6.2.2), encoded by KAI7839810.1 or KAI7840682.1 or KAI7846313.1.
- L-asparagine [mitochondrion] => L-asparagine [chloroplast]. tRXN_ASN_mi_ch, no gene assigned.

Genes: KAI7837523.1, KAI7844913.1, KAI7839810.1, KAI7840682.1, KAI7846313.1